LPS lipid A biosynthesis in Candidatus Ruthia magnifica str. Cm (Calyptogena magnifica)

Class: Bacterial outer membrane biogenesis. Proteins placed by automatic annotation (unreviewed entries).

Member: lipid-A-disaccharide synthase (EC 2.4.1.182). Genes: lpxB (Rmag_0105, A1AVE4)
  a lipid X + a UDP-2-N,3-O-bis[(3R)-3-hydroxyacyl]-alpha-D-glucosamine = a lipid A disaccharide + UDP + H(+) [RHEA:67828]
